Oxalobacteraceae bacterium isolate GE-M3
========================================

Carbohydrate-active enzymes of this genome, by CAZy family (locus or protein name [GenBank protein]).
Taxonomy ID: 1871070
Lineage: cellular organisms; Bacteria; Pseudomonadati; Pseudomonadota; Betaproteobacteria; Burkholderiales; Oxalobacteraceae; unclassified Oxalobacteraceae
Glycoside Hydrolases (GH) in 6 proteins; GlycosylTransferases (GT) in 17 proteins; Polysaccharide Lyases (PL) in 1 proteins; Carbohydrate Esterases (CE) in 1 proteins; Carbohydrate-Binding Modules (CBM) in 1 proteins

GH8 (1): MCEGEM3_01237 [CAM8667549.1]
GH15 (1): MCEGEM3_00918 [CAM8664640.1]
GH23 (2): MCEGEM3_00426 [CAM8659209.1]; MCEGEM3_00625 [CAM8661805.1]
GH102 (1): MCEGEM3_01114 [CAM8666488.1]
GH103 (1): MCEGEM3_00187 [CAM8655690.1]
GT2 (3): MCEGEM3_01281 [CAM8667923.1]; MCEGEM3_00494 (fragment) [CAM8660132.1]; MCEGEM3_01239 [CAM8667567.1]
GT4 (4): MCEGEM3_00465 [CAM8659727.1]; MCEGEM3_00466 [CAM8659741.1]; MCEGEM3_01285 [CAM8667959.1]; MCEGEM3_01282 [CAM8667932.1]
GT20 (1): MCEGEM3_00916 [CAM8664620.1]
GT25 (1): MCEGEM3_01284 [CAM8667950.1]
GT28 (1): MCEGEM3_00525 [CAM8660567.1]
GT30 (1): MCEGEM3_00378 [CAM8658538.1]
GT51 (2): MCEGEM3_00401 [CAM8658860.1]; MCEGEM3_01032 [CAM8665735.1]
GT119 (2): MCEGEM3_00690 [CAM8662404.1]; MCEGEM3_00526 [CAM8660581.1]
GTnc (2): MCEGEM3_00476 [CAM8659881.1]; MCEGEM3_00467 [CAM8659755.1]
PLnc (1): MCEGEM3_00468 (fragment) [CAM8659769.1]
CE11 (1): MCEGEM3_00518 [CAM8660469.1]
CBM50 (1): MCEGEM3_00728 [CAM8662786.1]